Solyc06g072310.2 targets
Solanum lycopersicum, PlantRegMap

Method: promoter motif matches that lie in conserved elements or pass the FunTFBS conservation filter

Targets with a functional binding site (FunTFBS) (11):
5PT1, EXPA4, Solyc01g067140.1, Solyc01g073740.2, Solyc05g009100.2, Solyc07g051880.1, Solyc07g063460.1, Solyc08g008600.2, Solyc10g076420.1, Solyc10g080580.1, Solyc12g087900.1

Targets with a motif in a conserved element (30):
OFP10, Solyc07g066570.2, Solyc08g074510.1, Solyc12g006600.1, Solyc06g069790.2, Solyc06g053530.2, Solyc04g008650.2, Solyc04g071110.1, Solyc11g017440.1, Solyc11g050770.1, Solyc04g005670.1, Solyc08g078840.2, Solyc11g012600.1, Solyc03g058230.1, Solyc01g007500.2, Solyc09g007970.1, Solyc04g008840.2, Solyc11g044940.1, Solyc08g081260.1, psbZ, Solyc02g050280.2, Solyc07g049430.2, Solyc01g109270.2, Solyc10g017950.1, Solyc02g023950.2,
Solyc04g009730.2, Solyc12g007010.1, Solyc10g055370.1, Solyc01g007490.2, Solyc11g021200.1
